Pathway: Sulfur metabolism - Eptesicus fuscus (big brown bat)
KEGG pathway efus00920
Organism: Eptesicus fuscus (big brown bat) (Eukaryotes > Animals > Mammals > Chiroptera)
The steps and any description are KEGG's general ones. This genome's genes are matched to them by orthology.
Class: Metabolism > Energy metabolism

Reactions:
Sulfate <=> Adenylyl sulfate. ATP + Sulfate <=> Diphosphate + Adenylyl sulfate (R00529, EC 2.7.7.4). Catalysed by 3'-phosphoadenosine 5'-phosphosulfate synthase: PAPSS1 (103293869), PAPSS2 (103296375).
Adenylyl sulfate => 3'-Phosphoadenylyl sulfate. ATP + Adenylyl sulfate <=> ADP + 3'-Phosphoadenylyl sulfate (R00509, EC 2.7.1.25). Catalysed by 3'-phosphoadenosine 5'-phosphosulfate synthase: PAPSS1, PAPSS2.
3'-Phosphoadenylyl sulfate => Adenylyl sulfate. 3'-Phosphoadenylyl sulfate + H2O <=> Adenylyl sulfate + Orthophosphate (R00508, EC 3.1.3.7). Catalysed by 3'(2'), 5'-bisphosphate nucleotidase: BPNT1 (103293464); Golgi-resident PAP phosphatase: BPNT2 (103287621).
Sulfite => Sulfate. Sulfite + Oxygen + H2O <=> Sulfate + Hydrogen peroxide (R00533, EC 1.8.3.1). Catalysed by sulfite oxidase: SUOX (103292409).
Hydrogen sulfide => S-Sulfanylglutathione. Hydrogen sulfide + Glutathione + Quinone <=> S-Sulfanylglutathione + Hydroquinone (R11929, EC 1.8.5.8). Catalysed by eukaryotic sulfide quinone oxidoreductase: SQOR (103287398).
S-Sulfanylglutathione => Sulfite. S-Sulfanylglutathione + Oxygen + H2O <=> Glutathione + Sulfite (R08678, EC 1.13.11.18). Catalysed by sulfur dioxygenase: ETHE1 (103301422).
Methanethiol => Hydrogen sulfide. Methanethiol + Oxygen + H2O <=> Hydrogen sulfide + Formaldehyde + Hydrogen peroxide (R01851, EC 1.8.3.4). Catalysed by methanethiol oxidase: SELENBP1 (103291275).
Thiosulfate => Sulfite. Thiosulfate + Cyanide ion <=> Sulfite + Thiocyanate (R01931, EC 2.8.1.1). Catalysed by thiosulfate/3-mercaptopyruvate sulfurtransferase: TST (103288898), MPST (103289086).
